Organism: Chlamydomonas reinhardtii
Source: MapMan bin assignment (MapMan 3, JGI v5.5)

Dihydrodipicolinate reductase (2):
- CHLRE_14g627850v5 (uncharacterized protein)
- CHLRE_16g656300v5 (uncharacterized protein)

Dihydrodipicolinate reductase;lipid (1):
- CHLRE_14g627800v5 (uncharacterized protein)

Diaminopimelate decarboxylase (2):
CHLRE_16g683371v5, CHLRE_01g050100v5

LL-diaminopimelic aminotransferase (1):
CHLRE_17g734200v5

Diaminopimelate epimerase (1):
- CHLRE_05g237400v5 (uncharacterized protein)

Dihydrodipicolinate (1):
- CHLRE_02g107300v5 (uncharacterized protein)

MapMan bin: amino acid metabolism > synthesis > aspartate family > lysine
Identifier: 13.1.3.5
Parent bin: amino acid metabolism > synthesis > aspartate family
Child terms with annotated genes: amino acid metabolism > synthesis > aspartate family > lysine > dihydrodipicolinate reductase (2); amino acid metabolism > synthesis > aspartate family > lysine > dihydrodipicolinate reductase;lipid metabolism (1); amino acid metabolism > synthesis > aspartate family > lysine > diaminopimelate decarboxylase (2); amino acid metabolism > synthesis > aspartate family > lysine > LL-diaminopimelic acid aminotransferase (1); amino acid metabolism > synthesis > aspartate family > lysine > diaminopimelate epimerase (1); amino acid metabolism > synthesis > aspartate family > lysine > dihydrodipicolinate synthase;amino acid metabolism (1)
